Organism: Spirodela polyrhiza
Source: MapMan bin assignment (PLAZA 5.0)

Genes assigned to this bin (1):
- Spipo23G0029900

MapMan bin: RNA biosynthesis > DNA-dependent RNA polymerase (Pol) complexes > Pol III catalytic components > subunit 1
Identifier: 15.1.3.1
Parent bin: RNA biosynthesis > DNA-dependent RNA polymerase (Pol) complexes > Pol III catalytic components
